RNA processing > pre-mRNA splicing > U2-type-intron-specific major spliceosome > U5 small nuclear ribonucleoprotein particle (snRNP) > protein factor (U5-15kDa/YLS8)
Erigeron canadensis, MapMan bin assignment (PLAZA 5.0)

Identifier: 16.2.1.4.1
Parent bin: RNA processing > pre-mRNA splicing > U2-type-intron-specific major spliceosome > U5 small nuclear ribonucleoprotein particle (snRNP)

Genes assigned to this bin (1):
- ECA234G1187
